# Purine metabolism - Saimiri boliviensis boliviensis (Bolivian squirrel monkey)
KEGG pathway sbq00230
Organism: Saimiri boliviensis boliviensis (Bolivian squirrel monkey) (Eukaryotes > Animals > Mammals > Primates)
Projected from a reference pathway through KEGG orthologs, so not all of it need apply to this organism.
Class: Metabolism > Nucleotide metabolism

[De novo purine biosynthesis, PRPP + glutamine => IMP (module M00048, complete in this genome)]
(1) 5-Phospho-alpha-D-ribose 1-diphosphate + L-Glutamine => 5-Phosphoribosylamine. 5-Phosphoribosylamine + Diphosphate + L-Glutamate <=> L-Glutamine + 5-Phospho-alpha-D-ribose 1-diphosphate + H2O (R01072, EC 2.4.2.14). Catalysed by amidophosphoribosyltransferase: PPAT (101032331).
(2) 5-Phosphoribosylamine => 5'-Phosphoribosylglycinamide. ATP + 5-Phosphoribosylamine + Glycine <=> ADP + Orthophosphate + 5'-Phosphoribosylglycinamide (R04144, EC 6.3.4.13). Catalysed by phosphoribosylamine--glycine ligase / phosphoribosylglycinamide formyltransferase / phosphoribosylformylglycinamidine cyclo-ligase: GART (101032514).
(3) 5'-Phosphoribosylglycinamide => 5'-Phosphoribosyl-N-formylglycinamide. 10-Formyltetrahydrofolate + 5'-Phosphoribosylglycinamide <=> Tetrahydrofolate + 5'-Phosphoribosyl-N-formylglycinamide (R04325, EC 2.1.2.2). Catalysed by phosphoribosylamine--glycine ligase / phosphoribosylglycinamide formyltransferase / phosphoribosylformylglycinamidine cyclo-ligase: GART.
(4) 5'-Phosphoribosyl-N-formylglycinamide => 2-(Formamido)-N1-(5'-phosphoribosyl)acetamidine. ATP + 5'-Phosphoribosyl-N-formylglycinamide + L-Glutamine + H2O <=> ADP + Orthophosphate + 2-(Formamido)-N1-(5'-phosphoribosyl)acetamidine + L-Glutamate (R04463, EC 6.3.5.3). Catalysed by phosphoribosylformylglycinamidine synthase: PFAS (101052359).
(5) 2-(Formamido)-N1-(5'-phosphoribosyl)acetamidine => Aminoimidazole ribotide. ATP + 2-(Formamido)-N1-(5'-phosphoribosyl)acetamidine <=> ADP + Orthophosphate + Aminoimidazole ribotide (R04208, EC 6.3.3.1). Catalysed by phosphoribosylamine--glycine ligase / phosphoribosylglycinamide formyltransferase / phosphoribosylformylglycinamidine cyclo-ligase: GART.
(6) Aminoimidazole ribotide => 5-Carboxyamino-1-(5-phospho-D-ribosyl)imidazole. Reaction R07404. No gene is listed for this step.
(7) 5-Carboxyamino-1-(5-phospho-D-ribosyl)imidazole <=> 1-(5-Phospho-D-ribosyl)-5-amino-4-imidazolecarboxylate. Reaction R07405. No gene is listed for this step.
- Alternative to steps 6-7: Aminoimidazole ribotide <=> 1-(5-Phospho-D-ribosyl)-5-amino-4-imidazolecarboxylate. 1-(5-Phospho-D-ribosyl)-5-amino-4-imidazolecarboxylate <=> Aminoimidazole ribotide + CO2 (R04209, EC 4.1.1.21). Catalysed by phosphoribosylaminoimidazole carboxylase / phosphoribosylaminoimidazole-succinocarboxamide synthase: PAICS (101031274), 104651700.
(8) 1-(5-Phospho-D-ribosyl)-5-amino-4-imidazolecarboxylate <=> 1-(5'-Phosphoribosyl)-5-amino-4-(N-succinocarboxamide)-imidazole. ATP + 1-(5-Phospho-D-ribosyl)-5-amino-4-imidazolecarboxylate + L-Aspartate <=> ADP + Orthophosphate + 1-(5'-Phosphoribosyl)-5-amino-4-(N-succinocarboxamide)-imidazole (R04591, EC 6.3.2.6). Catalysed by phosphoribosylaminoimidazole carboxylase / phosphoribosylaminoimidazole-succinocarboxamide synthase: PAICS, 104651700.
(9) 1-(5'-Phosphoribosyl)-5-amino-4-(N-succinocarboxamide)-imidazole <=> 1-(5'-Phosphoribosyl)-5-amino-4-imidazolecarboxamide. 1-(5'-Phosphoribosyl)-5-amino-4-(N-succinocarboxamide)-imidazole <=> Fumarate + 1-(5'-Phosphoribosyl)-5-amino-4-imidazolecarboxamide (R04559, EC 4.3.2.2). Catalysed by adenylosuccinate lyase: ADSL (104652148).
(10) 1-(5'-Phosphoribosyl)-5-amino-4-imidazolecarboxamide => 1-(5'-Phosphoribosyl)-5-formamido-4-imidazolecarboxamide. 10-Formyltetrahydrofolate + 1-(5'-Phosphoribosyl)-5-amino-4-imidazolecarboxamide <=> Tetrahydrofolate + 1-(5'-Phosphoribosyl)-5-formamido-4-imidazolecarboxamide (R04560, EC 2.1.2.3). Catalysed by phosphoribosylaminoimidazolecarboxamide formyltransferase / IMP cyclohydrolase: ATIC (101046289).
(11) 1-(5'-Phosphoribosyl)-5-formamido-4-imidazolecarboxamide <=> IMP. IMP + H2O <=> 1-(5'-Phosphoribosyl)-5-formamido-4-imidazolecarboxamide (R01127, EC 3.5.4.10). Catalysed by phosphoribosylaminoimidazolecarboxamide formyltransferase / IMP cyclohydrolase: ATIC.

[Adenine ribonucleotide degradation, AMP => Urate (module M00958, complete in this genome)]
(1) AMP => IMP. AMP + H2O <=> IMP + Ammonia (R00181, EC 3.5.4.6). Catalysed by AMP deaminase: AMPD2 (101032427), AMPD1 (101036228), AMPD3 (101050036).
(2) IMP => Inosine. IMP + H2O <=> Inosine + Orthophosphate (R01126, EC 3.1.3.5). Catalysed by 5'-nucleotidase: NT5C1A (101032446), NT5C (101041350), NT5C2 (101047309), NT5M (101047796), 101051166, NT5C1B (101053988); 5'-nucleotidase: NT5E (101052536).
(3) From the substrate of step 1: AMP => Adenosine. AMP + H2O <=> Adenosine + Orthophosphate (R00183, EC 3.1.3.5). Catalysed by 5'-nucleotidase: NT5C1A, NT5C, NT5C2, NT5M, 101051166, NT5C1B; 5'-nucleotidase: NT5E.
(4) Adenosine => Inosine. Adenosine + H2O <=> Inosine + Ammonia (R01560, EC 3.5.4.4). Catalysed by adenosine deaminase: ADA (101044764); purine-nucleoside/S-methyl-5'-thioadenosine phosphorylase / adenosine deaminase: LACC1 (101049498); adenosine deaminase CECR1: CECR1 (101033472).
(5) Inosine <=> Hypoxanthine. Inosine + Orthophosphate <=> Hypoxanthine + alpha-D-Ribose 1-phosphate (R01863, EC 2.4.2.1). Catalysed by purine-nucleoside phosphorylase: PNP (101028213); purine-nucleoside/S-methyl-5'-thioadenosine phosphorylase / adenosine deaminase: LACC1.
(6) Hypoxanthine => Xanthine. Hypoxanthine + NAD+ + H2O <=> Xanthine + NADH + H+ (R01768, EC 1.17.1.4). Catalysed by xanthine dehydrogenase/oxidase: XDH (101044169). Alternatively: Hypoxanthine + Oxygen + H2O <=> Xanthine + Hydrogen peroxide (R01769, EC 1.17.3.2). Catalysed by xanthine dehydrogenase/oxidase: XDH.
(7) Xanthine => Urate. Xanthine + NAD+ + H2O <=> Urate + NADH + H+ (R02103, EC 1.17.1.4). Catalysed by xanthine dehydrogenase/oxidase: XDH. Alternatively: Xanthine + H2O + Oxygen <=> Urate + Hydrogen peroxide (R02107, EC 1.17.3.2). Catalysed by xanthine dehydrogenase/oxidase: XDH.

[Adenine ribonucleotide biosynthesis, IMP => ADP,ATP (module M00049, complete in this genome)]
(1) IMP => N6-(1,2-Dicarboxyethyl)-AMP. GTP + IMP + L-Aspartate <=> GDP + Orthophosphate + N6-(1,2-Dicarboxyethyl)-AMP (R01135, EC 6.3.4.4). Catalysed by adenylosuccinate synthase: ADSSL1 (101030132), ADSS (101039622).
(2) N6-(1,2-Dicarboxyethyl)-AMP => AMP. N6-(1,2-Dicarboxyethyl)-AMP <=> Fumarate + AMP (R01083, EC 4.3.2.2). Catalysed by adenylosuccinate lyase: ADSL.
(3) AMP <=> ADP. ATP + AMP <=> 2 ADP (R00127, EC 2.7.4.3). Catalysed by adenylate kinase: AK8 (101028537), AK7 (101030740), AK4 (101030891), AK5 (101030996), AK2 (101034993), AK1 (101038508); adenylate kinase: AK6 (101029545); adenylate/nucleoside-diphosphate kinase: AK9 (101044865). Alternatively: Nucleoside triphosphate + AMP <=> NDP + ADP (R00333, EC 2.7.4.10). Catalysed by nucleoside-triphosphate--adenylate kinase: AK3 (101028212).
(4) ADP <=> ATP. ATP + NDP <=> ADP + Nucleoside triphosphate (R00331, EC 2.7.4.6). Catalysed by nucleoside-diphosphate kinase: 101038455, NME6 (101039895), NME4 (101050109), NME3 (101050339), NME7 (101052780), NME1 (104651929); adenylate/nucleoside-diphosphate kinase: AK9.

[Guanine ribonucleotide biosynthesis, IMP => GDP,GTP (module M00050, complete in this genome)]
(1) IMP => Xanthosine 5'-phosphate. IMP + NAD+ + H2O <=> Xanthosine 5'-phosphate + NADH + H+ (R01130, EC 1.1.1.205). Catalysed by IMP dehydrogenase: IMPDH2 (101029074), 101047620.
(2) Xanthosine 5'-phosphate => GMP. ATP + Xanthosine 5'-phosphate + Ammonia <=> AMP + Diphosphate + GMP (R01230, EC 6.3.5.2). Catalysed by GMP synthase (glutamine-hydrolysing): GMPS (101047551). Alternatively: ATP + Xanthosine 5'-phosphate + L-Glutamine + H2O <=> AMP + Diphosphate + GMP + L-Glutamate (R01231, EC 6.3.5.2). Catalysed by GMP synthase (glutamine-hydrolysing): GMPS.
(3) GMP <=> GDP. ATP + GMP <=> ADP + GDP (R00332, EC 2.7.4.8). Catalysed by guanylate kinase: GUK1 (101034138).
(4) GDP <=> GTP. ATP + GDP <=> ADP + GTP (R00330, EC 2.7.4.6). Catalysed by nucleoside-diphosphate kinase: 101038455, NME6, NME4, NME3, NME7, NME1; adenylate/nucleoside-diphosphate kinase: AK9.

[Guanine ribonucleotide degradation, GMP => Urate (module M00959, complete in this genome)]
(1) GMP => Guanosine. GMP + H2O <=> Guanosine + Orthophosphate (R01227, EC 3.1.3.5). Catalysed by 5'-nucleotidase: NT5C1A, NT5C, NT5C2, NT5M, 101051166, NT5C1B; 5'-nucleotidase: NT5E.
(2) Guanosine <=> Guanine. Guanosine + Orthophosphate <=> Guanine + alpha-D-Ribose 1-phosphate (R02147, EC 2.4.2.1). Catalysed by purine-nucleoside phosphorylase: PNP; purine-nucleoside/S-methyl-5'-thioadenosine phosphorylase / adenosine deaminase: LACC1.
(3) Guanine => Xanthine. Guanine + H2O <=> Xanthine + Ammonia (R01676, EC 3.5.4.3). Catalysed by guanine deaminase: GDA (101037938).
(4) Xanthine => Urate. Reaction R02103 (XDH), as in step 7 of module M00958. Alternatively: Reaction R02107 (XDH), as in step 7 of module M00958.

[Deoxyribonucleotide biosynthesis, ADP/GDP/CDP/UDP => dATP/dGTP/dCTP/dUTP (module M00053, complete in this genome)]
(1) ADP => dADP. dADP + Thioredoxin disulfide + H2O <=> Thioredoxin + ADP (R02017, EC 1.17.4.1). Catalysed by ribonucleoside-diphosphate reductase subunit M1: RRM1 (101047207); ribonucleoside-diphosphate reductase subunit M2: RRM2 (101041324), RRM2B (101045651), 101053858.
(2) dADP <=> dATP. ATP + dADP <=> ADP + dATP (R01137, EC 2.7.4.6). Catalysed by nucleoside-diphosphate kinase: 101038455, NME6, NME4, NME3, NME7, NME1; adenylate/nucleoside-diphosphate kinase: AK9.
(3) New starting compound: GDP => dGDP. dGDP + Thioredoxin disulfide + H2O <=> GDP + Thioredoxin (R02019, EC 1.17.4.1). Catalysed by ribonucleoside-diphosphate reductase subunit M1: RRM1; ribonucleoside-diphosphate reductase subunit M2: RRM2, RRM2B, 101053858.
(4) dGDP <=> dGTP. ATP + dGDP <=> ADP + dGTP (R01857, EC 2.7.4.6). Catalysed by nucleoside-diphosphate kinase: 101038455, NME6, NME4, NME3, NME7, NME1; adenylate/nucleoside-diphosphate kinase: AK9.
(5) New starting compound: CDP => dCDP. dCDP + Thioredoxin disulfide + H2O <=> Thioredoxin + CDP (R02024, EC 1.17.4.1). Catalysed by ribonucleoside-diphosphate reductase subunit M1: RRM1; ribonucleoside-diphosphate reductase subunit M2: RRM2, RRM2B, 101053858.
(6) dCDP => dCTP. ATP + dCDP <=> ADP + dCTP (R02326, EC 2.7.4.6). Catalysed by nucleoside-diphosphate kinase: 101038455, NME6, NME4, NME3, NME7, NME1; adenylate/nucleoside-diphosphate kinase: AK9.
(7) New starting compound: UDP => dUDP. dUDP + Thioredoxin disulfide + H2O <=> Thioredoxin + UDP (R02018, EC 1.17.4.1). Catalysed by ribonucleoside-diphosphate reductase subunit M1: RRM1; ribonucleoside-diphosphate reductase subunit M2: RRM2, RRM2B, 101053858.
(8) dUDP => dUTP. ATP + dUDP <=> ADP + dUTP (R02331, EC 2.7.4.6). Catalysed by nucleoside-diphosphate kinase: 101038455, NME6, NME4, NME3, NME7, NME1; adenylate/nucleoside-diphosphate kinase: AK9.

[Purine degradation, xanthine => urea (module M00546, partly present)]
(1) Xanthine => Urate. Reaction R02103 (XDH), as in step 7 of module M00958. Alternatively: Reaction R02107 (XDH), as in step 7 of module M00958.
(2) Urate => 5-Hydroxyisourate. Urate + Oxygen + H2O <=> 5-Hydroxyisourate + Hydrogen peroxide (R02106, EC 1.7.3.3). Catalysed by urate oxidase: 101040936.
(3) 5-Hydroxyisourate => 5-Hydroxy-2-oxo-4-ureido-2,5-dihydro-1H-imidazole-5-carboxylate. Reaction R06601. No gene is listed for this step.
(4) 5-Hydroxy-2-oxo-4-ureido-2,5-dihydro-1H-imidazole-5-carboxylate => (S)-Allantoin. 5-Hydroxy-2-oxo-4-ureido-2,5-dihydro-1H-imidazole-5-carboxylate <=> (S)-Allantoin + CO2 (R06604, EC 4.1.1.97). Catalysed by 2-oxo-4-hydroxy-4-carboxy-5-ureidoimidazoline decarboxylase: URAD (101036446).
(5) (S)-Allantoin <=> Allantoate. Reaction R02425. No gene is listed for this step.
(6) Allantoate <=> Urea. Allantoate + H2O <=> (S)-Ureidoglycolate + Urea (R02422, EC 3.5.3.4). Catalysed by allantoicase: ALLC (101027504).

[Further reactions]
- D-Ribose 5-phosphate => 5-Phospho-alpha-D-ribose 1-diphosphate. ATP + D-Ribose 5-phosphate <=> AMP + 5-Phospho-alpha-D-ribose 1-diphosphate (R01049, EC 2.7.6.1). Catalysed by ribose-phosphate pyrophosphokinase: PRPS2 (101034883), PRPS1 (101039730), PRPS1L1 (101052840).
- 1-(5'-Phosphoribosyl)-5-amino-4-imidazolecarboxamide <=> 5-Amino-4-imidazolecarboxyamide. 1-(5'-Phosphoribosyl)-5-amino-4-imidazolecarboxamide + Diphosphate <=> 5-Amino-4-imidazolecarboxyamide + 5-Phospho-alpha-D-ribose 1-diphosphate (R04378, EC 2.4.2.7). Catalysed by adenine phosphoribosyltransferase: APRT (101032464).
- Hypoxanthine => IMP. IMP + Diphosphate <=> Hypoxanthine + 5-Phospho-alpha-D-ribose 1-diphosphate (R01132, EC 2.4.2.8). Catalysed by hypoxanthine phosphoribosyltransferase: HPRT1 (101053337).
- Adenine <=> Deoxyadenosine. Deoxyadenosine + Orthophosphate <=> Adenine + 2-Deoxy-D-ribose 1-phosphate (R02557, EC 2.4.2.1). Catalysed by purine-nucleoside phosphorylase: PNP.
- Deoxyadenosine => dAMP. ATP + Deoxyadenosine <=> ADP + dAMP (R02089, EC 2.7.1.76). Catalysed by deoxycitidine/deoxyadenosine/deoxyguanosine kinase: DCK (101045176).
- dAMP <=> dADP. ATP + dAMP <=> ADP + dADP (R01547, EC 2.7.4.3). Catalysed by adenylate kinase: AK8, AK7, AK4, AK5, AK2, AK1; adenylate kinase: AK6; adenylate/nucleoside-diphosphate kinase: AK9.
- dAMP <=> Deoxyadenosine. dAMP + H2O <=> Deoxyadenosine + Orthophosphate (R02088, EC 3.1.3.5, 3.1.3.89). Catalysed by 5'-nucleotidase: NT5C1A, NT5C, NT5C2, NT5M, 101051166, NT5C1B; 5'-deoxynucleotidase: HDDC2 (101049796); 5'-nucleotidase: NT5E.
- Deoxyadenosine => Deoxyinosine. Deoxyadenosine + H2O <=> Deoxyinosine + Ammonia (R02556, EC 3.5.4.4). Catalysed by adenosine deaminase: ADA; adenosine deaminase CECR1: CECR1.
- Deoxyinosine <=> Hypoxanthine. Deoxyinosine + Orthophosphate <=> Hypoxanthine + 2-Deoxy-D-ribose 1-phosphate (R02748, EC 2.4.2.1). Catalysed by purine-nucleoside phosphorylase: PNP.
- Adenine => 8-Hydroxyadenine. Adenine + NAD+ + H2O <=> 8-Hydroxyadenine + NADH + H+ (R12987, EC 1.17.1.4). Catalysed by xanthine dehydrogenase/oxidase: XDH.
- 8-Hydroxyadenine => 2,8-Dihydroxyadenine. 8-Hydroxyadenine + NAD+ + H2O <=> 2,8-Dihydroxyadenine + NADH + H+ (R12988, EC 1.17.1.4). Catalysed by xanthine dehydrogenase/oxidase: XDH.
- 8-Hydroxyadenine => 2,8-Dihydroxyadenine. 8-Hydroxyadenine + H2O + Oxygen <=> 2,8-Dihydroxyadenine + Hydrogen peroxide (R12990, EC 1.17.3.2). Catalysed by xanthine dehydrogenase/oxidase: XDH.
- Adenine => 8-Hydroxyadenine. Adenine + H2O + Oxygen <=> 8-Hydroxyadenine + Hydrogen peroxide (R12989, EC 1.17.3.2). Catalysed by xanthine dehydrogenase/oxidase: XDH.
- AMP <=> Adenine. AMP + Diphosphate <=> Adenine + 5-Phospho-alpha-D-ribose 1-diphosphate (R00190, EC 2.4.2.7). Catalysed by adenine phosphoribosyltransferase: APRT.
- Adenosine <=> AMP. ATP + Adenosine <=> ADP + AMP (R00185, EC 2.7.1.20). Catalysed by adenosine kinase: ADK (101041598).
- Adenosine <=> Adenine. Adenosine + Orthophosphate <=> Adenine + alpha-D-Ribose 1-phosphate (R01561, EC 2.4.2.1). Catalysed by purine-nucleoside phosphorylase: PNP; purine-nucleoside/S-methyl-5'-thioadenosine phosphorylase / adenosine deaminase: LACC1.
- Xanthine => Xanthosine 5'-phosphate. Xanthosine 5'-phosphate + Diphosphate <=> Xanthine + 5-Phospho-alpha-D-ribose 1-diphosphate (R02142, EC 2.4.2.8). Catalysed by hypoxanthine phosphoribosyltransferase: HPRT1.
- Xanthosine 5'-phosphate => Xanthosine. Xanthosine 5'-phosphate + H2O <=> Xanthosine + Orthophosphate (R02719, EC 3.1.3.5). Catalysed by 5'-nucleotidase: NT5C1A, NT5C, NT5C2, NT5M, 101051166, NT5C1B; 5'-nucleotidase: NT5E.
- Xanthosine <=> Xanthine. Xanthosine + Orthophosphate <=> Xanthine + alpha-D-Ribose 1-phosphate (R02297, EC 2.4.2.1). Catalysed by purine-nucleoside phosphorylase: PNP.
- ADP => AMP. ADP + H2O <=> AMP + Orthophosphate (R00122, EC 3.6.1.5). Catalysed by apyrase: ENTPD8 (101027723), ENTPD1 (101037434), ENTPD3 (101044080).
- P1,P4-Bis(5'-adenosyl)tetraphosphate => ATP. P1,P4-Bis(5'-adenosyl)tetraphosphate + H2O <=> ATP + AMP (R00184, EC 3.6.1.17). Catalysed by bis(5'-nucleosidyl)-tetraphosphatase: NUDT2 (101041101).
- ATP => ADP. ATP + H2O <=> ADP + Orthophosphate (R00086, EC 3.6.1.15, 3.6.1.5, 3.6.1.-). Catalysed by adenosinetriphosphatase: ENTPD2 (101027940); apyrase: ENTPD8, ENTPD1, ENTPD3; nucleoside-triphosphatase: NTPCR (101045439).
- ATP => AMP. ATP + H2O <=> AMP + Diphosphate (R00087, EC 3.6.1.9). Catalysed by ectonucleotide pyrophosphatase/phosphodiesterase family member 1/3: ENPP1 (101030013), ENPP3 (101038670).
- ATP => 3',5'-Cyclic AMP. ATP <=> 3',5'-Cyclic AMP + Diphosphate (R00089, EC 4.6.1.1). Catalysed by adenylate cyclase 1: ADCY1 (101027981); adenylate cyclase 2: ADCY2 (101043334); adenylate cyclase 3: ADCY3 (101040601); adenylate cyclase 4: ADCY4 (101044688); adenylate cyclase 5: ADCY5 (101049747); adenylate cyclase 6: ADCY6 (101037803); adenylate cyclase 7: ADCY7 (101032672); adenylate cyclase 8: ADCY8 (101034552); adenylate cyclase 9: ADCY9 (101052034); adenylate cyclase 10: ADCY10 (101048632).
- 3',5'-Cyclic AMP => AMP. 3',5'-Cyclic AMP + H2O <=> AMP (R00191, EC 3.1.4.17, 3.1.4.53). Catalysed by cAMP-specific phosphodiesterase 4: 101029311, PDE4C (101033663), PDE4D (101048937), PDE4B (101053154); cGMP-inhibited 3',5'-cyclic phosphodiesterase B: PDE3B (101046670); dual 3',5'-cyclic-AMP and -GMP phosphodiesterase 11: PDE11A (101028015); calcium/calmodulin-dependent 3',5'-cyclic nucleotide phosphodiesterase: PDE1C (101037516), PDE1A (101044880), PDE1B (101045533); cGMP-dependent 3',5'-cyclic phosphodiesterase: PDE2A (101029418); high affinity cAMP-specific 3',5'-cyclic phosphodiesterase 7: PDE7B (101048541), PDE7A (101050366); high affinity cAMP-specific and IBMX-insensitive 3',5'-cyclic phosphodiesterase 8: PDE8A (101053261), PDE8B (101053670); cAMP and cAMP-inhibited cGMP 3',5'-cyclic phosphodiesterase 10: 101027425, PDE10A (101030867); cGMP-inhibited 3',5'-cyclic phosphodiesterase A: PDE3A (101051420).
- GMP => IMP. IMP + Ammonia + NADP+ <=> GMP + NADPH + H+ (R01134, EC 1.7.1.7). Catalysed by GMP reductase: GMPR (101046926), GMPR2 (101050395).
- Guanine => GMP. GMP + Diphosphate <=> Guanine + 5-Phospho-alpha-D-ribose 1-diphosphate (R01229, EC 2.4.2.8). Catalysed by hypoxanthine phosphoribosyltransferase: HPRT1.
- GDP => GMP. GDP + H2O <=> GMP + Orthophosphate (R00328, EC 3.6.1.5, 3.6.1.6). Catalysed by apyrase: ENTPD8, ENTPD1, ENTPD3; ectonucleoside triphosphate diphosphohydrolase 5/6: ENTPD5 (101035743), ENTPD6 (101048728); soluble calcium-activated nucleotidase 1: CANT1 (101044293); ectonucleoside triphosphate diphosphohydrolase 4: ENTPD4 (101049938).
- dGTP => dGMP. dGTP + H2O <=> dGMP + Diphosphate (R01855, EC 3.6.1.-). Catalysed by XTP/dITP diphosphohydrolase: ITPA (101030275).
- dGMP <=> Deoxyguanosine. dGMP + H2O <=> Deoxyguanosine + Orthophosphate (R01968, EC 3.1.3.5, 3.1.3.89). Catalysed by 5'-nucleotidase: NT5C1A, NT5C, NT5C2, NT5M, 101051166, NT5C1B; 5'-deoxynucleotidase: HDDC2; 5'-nucleotidase: NT5E.
- Deoxyguanosine <=> dGMP. ATP + Deoxyguanosine <=> ADP + dGMP (R01967, EC 2.7.1.113). Catalysed by deoxycitidine/deoxyadenosine/deoxyguanosine kinase: DCK; deoxyguanosine kinase: DGUOK (101029411).
- dGMP <=> dGDP. ATP + dGMP <=> ADP + dGDP (R02090, EC 2.7.4.8). Catalysed by guanylate kinase: GUK1.
- N6-Succino-2-amino-2'-deoxyadenylate => dZMP. N6-Succino-2-amino-2'-deoxyadenylate <=> dZMP + Fumarate (R12851, EC 4.3.2.2). Catalysed by adenylosuccinate lyase: ADSL.
- dZMP => dZDP. dZMP + ATP <=> dZDP + ADP (R12852, EC 2.7.4.8). Catalysed by guanylate kinase: GUK1.
- dZDP => dZTP. dZDP + ATP <=> dZTP + ADP (R12853, EC 2.7.4.6). Catalysed by nucleoside-diphosphate kinase: 101038455, NME6, NME4, NME3, NME7, NME1.
- Deoxyguanosine <=> Guanine. Deoxyguanosine + Orthophosphate <=> Guanine + 2-Deoxy-D-ribose 1-phosphate (R01969, EC 2.4.2.1). Catalysed by purine-nucleoside phosphorylase: PNP.
- GTP => GDP. GTP + H2O <=> GDP + Orthophosphate (R00335, EC 3.6.1.5). Catalysed by apyrase: ENTPD8, ENTPD1, ENTPD3.
- GTP => GMP. GTP + H2O <=> GMP + Diphosphate (R00426, EC 3.6.1.9). Catalysed by ectonucleotide pyrophosphatase/phosphodiesterase family member 1/3: ENPP1, ENPP3.
- Guanosine 3'-diphosphate 5'-triphosphate <=> Guanosine 3',5'-bis(diphosphate). Guanosine 3'-diphosphate 5'-triphosphate + H2O <=> Guanosine 3',5'-bis(diphosphate) + Orthophosphate (R03409, EC 3.6.1.11). Catalysed by exopolyphosphatase: PRUNE (101042139).
- Guanosine 3',5'-bis(diphosphate) <=> GDP. Guanosine 3',5'-bis(diphosphate) + H2O <=> GDP + Diphosphate (R00336, EC 3.1.7.2). Catalysed by guanosine-3',5'-bis(diphosphate) 3'-pyrophosphohydrolase: HDDC3 (101032359).
- GTP => 3',5'-Cyclic GMP. GTP <=> 3',5'-Cyclic GMP + Diphosphate (R00434, EC 4.6.1.1, 4.6.1.2). Catalysed by adenylate cyclase 1: ADCY1; adenylate cyclase 2: ADCY2; adenylate cyclase 3: ADCY3; adenylate cyclase 4: ADCY4; adenylate cyclase 5: ADCY5; adenylate cyclase 6: ADCY6; adenylate cyclase 7: ADCY7; adenylate cyclase 8: ADCY8; adenylate cyclase 9: ADCY9; adenylate cyclase 10: ADCY10; guanylate cyclase soluble subunit alpha: GUCY1A3 (101040779), GUCY1A2 (101040955); guanylate cyclase soluble subunit beta: 101027848, GUCY1B3 (101040246); heat-stable enterotoxin receptor: GUCY2C (101038981); guanylate cyclase 2D/E: GUCY2D (101031889); guanylate cyclase 2F: GUCY2F (101035077); atrial natriuretic peptide receptor 1: NPR1 (101044584); atrial natriuretic peptide receptor 2: NPR2 (101049666); guanylate cyclase 2G: 101037653.
- 3',5'-Cyclic GMP => GMP. 3',5'-Cyclic GMP + H2O <=> GMP (R01234, EC 3.1.4.17, 3.1.4.35). Catalysed by rod cGMP-specific 3',5'-cyclic phosphodiesterase subunit alpha: PDE6A (101038979); cGMP-inhibited 3',5'-cyclic phosphodiesterase B: PDE3B; dual 3',5'-cyclic-AMP and -GMP phosphodiesterase 11: PDE11A; calcium/calmodulin-dependent 3',5'-cyclic nucleotide phosphodiesterase: PDE1C, PDE1A, PDE1B; rod cGMP-specific 3',5'-cyclic phosphodiesterase subunit beta: PDE6B (101041668); cone cGMP-specific 3',5'-cyclic phosphodiesterase subunit alpha': PDE6C (101045934); retinal rod rhodopsin-sensitive cGMP 3',5'-cyclic phosphodiesterase subunit delta: PDE6D (101030635); retinal rod rhodopsin-sensitive cGMP 3',5'-cyclic phosphodiesterase subunit gamma: PDE6G (101048645); retinal cone rhodopsin-sensitive cGMP 3',5'-cyclic phosphodiesterase subunit gamma: PDE6H (101044097); high affinity cGMP-specific 3',5'-cyclic phosphodiesterase 9: PDE9A (101035460); cGMP-specific 3',5'-cyclic phosphodiesterase: PDE5A (101036964); cGMP-dependent 3',5'-cyclic phosphodiesterase: PDE2A; cAMP and cAMP-inhibited cGMP 3',5'-cyclic phosphodiesterase 10: 101027425, PDE10A; cGMP-inhibited 3',5'-cyclic phosphodiesterase A: PDE3A.
- GTP => P1,P4-Bis(5'-guanosyl) tetraphosphate. P1,P4-Bis(5'-guanosyl) tetraphosphate + H2O <=> GTP + GMP (R01232, EC 3.6.1.17). Catalysed by bis(5'-nucleosidyl)-tetraphosphatase: NUDT2.
- P1,P3-Bis(5'-adenosyl) triphosphate => ADP. P1,P3-Bis(5'-adenosyl) triphosphate + H2O <=> ADP + AMP (R00187, EC 3.6.1.29). Catalysed by bis(5'-adenosyl)-triphosphatase: FHIT (101053087); ectonucleotide pyrophosphatase/phosphodiesterase family member 4: ENPP4 (101035217).
- ITP => IDP. ITP + H2O <=> IDP + Orthophosphate (R00719, EC 3.6.1.5). Catalysed by apyrase: ENTPD8, ENTPD1, ENTPD3.
- IDP <=> ITP. ATP + IDP <=> ADP + ITP (R00722, EC 2.7.4.6). Catalysed by nucleoside-diphosphate kinase: 101038455, NME6, NME4, NME3, NME7, NME1; adenylate/nucleoside-diphosphate kinase: AK9.
- ITP => IMP. ITP + H2O <=> IMP + Diphosphate (R00720, EC 3.6.1.66). Catalysed by XTP/dITP diphosphohydrolase: ITPA.
- IDP => IMP. IDP + H2O <=> IMP + Orthophosphate (R00961, EC 3.6.1.5, 3.6.1.6, 3.6.1.64). Catalysed by apyrase: ENTPD8, ENTPD1, ENTPD3; ectonucleoside triphosphate diphosphohydrolase 5/6: ENTPD5, ENTPD6; soluble calcium-activated nucleotidase 1: CANT1; ectonucleoside triphosphate diphosphohydrolase 4: ENTPD4; U8 snoRNA-decapping enzyme: NUDT16 (101048719), 101049032.
- ADP-ribose => D-Ribose 5-phosphate. ADP-ribose + H2O <=> AMP + D-Ribose 5-phosphate (R01054, EC 3.6.1.13, 3.6.1.53). Catalysed by manganese-dependent ADP-ribose/CDP-alcohol diphosphatase: ADPRM (101035686); ADP-ribose diphosphatase / 8-oxo-dGDP phosphatase / ADP-D-ribose pyrophosphorylase: NUDT5 (101035792); ADP-ribose diphosphatase: NUDT9 (101045842), 101048248.
- alpha-D-Ribose 1-phosphate <=> D-Ribose 5-phosphate (R01057, EC 5.4.2.2, 5.4.2.7). Catalysed by phosphoglucomutase: PGM1 (101033945); phosphoglucomutase / phosphopentomutase: PGM2 (101031051).
- P1,P4-Bis(5'-xanthosyl) tetraphosphate => XTP. P1,P4-Bis(5'-xanthosyl) tetraphosphate + H2O <=> XTP + Xanthosine 5'-phosphate (R02805, EC 3.6.1.17). Catalysed by bis(5'-nucleosidyl)-tetraphosphatase: NUDT2.
- XTP => Xanthosine 5'-phosphate. XTP + H2O <=> Xanthosine 5'-phosphate + Diphosphate (R02720, EC 3.6.1.66). Catalysed by XTP/dITP diphosphohydrolase: ITPA.
- dIDP <=> dITP. ATP + dIDP <=> ADP + dITP (R03530, EC 2.7.4.6). Catalysed by nucleoside-diphosphate kinase: 101038455, NME6, NME4, NME3, NME7, NME1; adenylate/nucleoside-diphosphate kinase: AK9.
- dITP => 2'-Deoxyinosine 5'-phosphate. dITP + H2O <=> 2'-Deoxyinosine 5'-phosphate + Diphosphate (R03531, EC 3.6.1.66). Catalysed by XTP/dITP diphosphohydrolase: ITPA.
- dIDP => 2'-Deoxyinosine 5'-phosphate. dIDP + H2O <=> 2'-Deoxyinosine 5'-phosphate + Orthophosphate (R10235, EC 3.6.1.64). Catalysed by U8 snoRNA-decapping enzyme: NUDT16, 101049032.
- Sulfate => Adenylyl sulfate. ATP + Sulfate <=> Diphosphate + Adenylyl sulfate (R00529, EC 2.7.7.4). Catalysed by 3'-phosphoadenosine 5'-phosphosulfate synthase: PAPSS2 (101040187), PAPSS1 (101049900).
- Adenylyl sulfate => 3'-Phosphoadenylyl sulfate. ATP + Adenylyl sulfate <=> ADP + 3'-Phosphoadenylyl sulfate (R00509, EC 2.7.1.25). Catalysed by 3'-phosphoadenosine 5'-phosphosulfate synthase: PAPSS2, PAPSS1.

[Modules complete in this genome]
- De novo purine biosynthesis, PRPP + glutamine => IMP (M00048)
- Adenine ribonucleotide biosynthesis, IMP => ADP,ATP (M00049)
- Guanine ribonucleotide biosynthesis, IMP => GDP,GTP (M00050)
- Deoxyribonucleotide biosynthesis, ADP/GDP/CDP/UDP => dATP/dGTP/dCTP/dUTP (M00053)
- PRPP biosynthesis, ribose-5P => PRPP (M00005)
- Guanine ribonucleotide degradation, GMP => Urate (M00959)
- Adenine ribonucleotide degradation, AMP => Urate (M00958)
